A KEGG organism pathway
Organism: Staphylococcus devriesei (Prokaryotes > Bacteria > Bacilli > Staphylococcus)
Genes are placed on KEGG's reference pathway by orthology. The organism may not use every step.

Interactions and regulation (reference wiring, genes placed by orthology):
- Key: -> activation, -| inhibition, => induced expression, =| repressed expression, --- binding, -+- dissociation, ..> indirect effect, -/- lost interaction, ... state change.
- Polymyxin B (INN) -> Q2T90_08570 [graS]
- Q2T90_08570 [graS] -> graR
- graR => dltA; dltB; dltC; dltD; mprF; Q2T90_08575 [vraF]; Q2T90_08580 [vraG]
- dltD --- dltB
- Q2T90_08580 [vraG] --- Q2T90_08575 [vraF]
- dltC --- D-Alanine

Genes:
- Q2T90_01365: N-acetylmuramoyl-L-alanine amidase [K01448; EC 3.5.1.28]
- Q2T90_01800: trypsin-like peptidase domain-containing protein [K04771; EC 3.4.21.107]
- Q2T90_08570: sensor histidine kinase [K19077; EC 2.7.13.3]
- graR (Q2T90_08565): response regulator transcription factor GraR/ApsR [K19078]
- dltA (Q2T90_09920): D-alanine--poly(phosphoribitol) ligase subunit DltA [K03367; EC 6.1.1.13]
- dltB (Q2T90_09925): D-alanyl-lipoteichoic acid biosynthesis protein DltB [K03739]
- dltC (Q2T90_09930): D-alanine--poly(phosphoribitol) ligase subunit 2 [K14188; EC 6.1.1.13]
- dltD (Q2T90_09935): D-alanyl-lipoteichoic acid biosynthesis protein DltD [K03740]
- mprF (Q2T90_00165): bifunctional lysylphosphatidylglycerol flippase/synthetase MprF [K14205; EC 2.3.2.3]
- Q2T90_08575: ABC transporter ATP-binding protein [K19079]
- Q2T90_08580: FtsX-like permease family protein [K19080]

This pathway is Cationic antimicrobial peptide (CAMP) resistance - Staphylococcus devriesei.
KEGG pathway sdev01503
Class: Human Diseases > Drug resistance: antimicrobial

Modules complete in this genome:
- Cationic antimicrobial peptide (CAMP) resistance, dltABCD operon (M00725)
- Cationic antimicrobial peptide (CAMP) resistance, lysyl-phosphatidylglycerol (L-PG) synthase MprF (M00726)
- Cationic antimicrobial peptide (CAMP) resistance, VraFG transporter (M00730)
